External stimuli response > drought > stomatal closure signalling > calcium sensor (CAS)
Cenchrus purpureus, MapMan bin assignment (PLAZA 5.0)

Identifier: 26.5.1.2
Parent bin: External stimuli response > drought > stomatal closure signalling

Genes assigned to this bin (2):
- GWHGAORA025134
- GWHGAORA060603
